Proteasome - Streptomyces cinereoruber
KEGG pathway scin03050
Organism: Streptomyces cinereoruber (Prokaryotes > Bacteria > Actinomycetota > Streptomyces)
Genes are placed on KEGG's reference pathway by orthology. The organism may not use every step.
Class: Genetic Information Processing > Folding, sorting and degradation

The proteasome is a protein-destroying apparatus involved in many essential cellular functions, such as regulation of cell cycle, cell differentiation, signal transduction pathways, antigen processing for appropriate immune responses, stress signaling, inflammatory responses, and apoptosis. It is capable of degrading a variety of cellular proteins in a rapid and timely fashion and most substrate proteins are modified by ubiquitin before their degradation by the proteasome. The proteasome is a large protein complex consisting of a proteolytic core called the 20S particle and ancillary factors that regulate its activity in various ways. The most common form is the 26S proteasome containing one 20S core particle and two 19S regulatory particles that enable the proteasome to degrade ubiquitinated proteins by an ATP-dependent mechanism. Another form is the immunoproteasome containing two 11S regulatory particles, PA28 alpha and PA28 beta, which are induced by interferon gamma under the conditions of intensified immune response. Other regulatory particles include PA28 gamma and PA200. Although PA28 gamma also belongs to a family of activators of the 20S proteasome, it is localized within the nucleus and forms a homoheptamer. PA28 gamma has been implicated in the regulation of cell cycle progression and apoptosis. PA200 has been identified as a large nuclear protein that stimulates proteasomal hydrolysis of peptides.

Genes
arc (CP977_07205): proteasome ATPase [K13527]
prcA (CP977_07185): proteasome subunit alpha [K03432; EC 3.4.25.1]
prcB (CP977_07190): proteasome subunit beta [K03433; EC 3.4.25.1]
